Pathway: Glycosphingolipid biosynthesis - lacto and neolacto series - Egretta garzetta (little egret)
KEGG pathway egz00601
Organism: Egretta garzetta (little egret) (Eukaryotes > Animals > Birds > other Neoaves)
Genes are placed on KEGG's reference pathway by orthology. The organism may not use every step.
Only part of this genome's gene assignments is listed here.
Class: Metabolism > Glycan biosynthesis and metabolism

Glycosphingolipid biosynthesis, lacto-series, LacCer => Lc4Cer (module M00070, complete in this genome)
1. Lactosylceramide => Lc3Cer. UDP-N-acetyl-D-glucosamine + Lactosylceramide <=> UDP + Lc3Cer (R05971, EC 2.4.1.206). Catalysed by beta-1,3-N-acetylglucosaminyltransferase 5: B3GNT5 (104123298).
2. Lc3Cer => Lc4Cer. UDP-D-galactose + Lc3Cer <=> UDP + Lc4Cer (R06006, EC 2.4.1.86). Catalysed by beta-1,3-galactosyltransferase 5: B3GALT5 (104128255); beta-1,3-galactosyltransferase 1: B3GALT1 (104128034); beta-1,3-galactosyltransferase 2: 104125251, B3GALT2 (104127613), 104127618.

Further reactions
  Lc3Cer => Paragloboside. UDP-D-galactose + Lc3Cer <=> UDP + Paragloboside (R05977, EC 2.4.1.275, 2.4.1.-). Catalysed by beta-1,4-galactosyltransferase 2: B4GALT2 (104125508); beta-1,4-galactosyltransferase 3: B4GALT3 (104126496); beta-1,4-galactosyltransferase 4: B4GALT4 (104126497).
  Lc4Cer => 3'-isoLM1. CMP-N-acetylneuraminate + Lc4Cer <=> CMP + 3'-isoLM1 (R06153, EC 2.4.3.6). Catalysed by N-acetyllactosaminide alpha-2,3-sialyltransferase (sialyltransferase 6): ST3GAL3 (104125511); beta-galactoside alpha-2,3-sialyltransferase (sialyltransferase 4C): ST3GAL4 (104129203).
  3'-isoLM1 => Fuc-3'-isoLM1. GDP-L-fucose + 3'-isoLM1 <=> GDP + Fuc-3'-isoLM1 (R06165, EC 2.4.1.65). Catalysed by galactoside 3(4)-fucosyltransferase 3: FUT6 (104124394).
  Lc4Cer => Fuc-Lc4Cer. GDP-L-fucose + Lc4Cer <=> GDP + Fuc-Lc4Cer (R06155, EC 2.4.1.65). Catalysed by galactoside 3(4)-fucosyltransferase 3: FUT6.
  IV2Fuc-Lc4Cer => IV2Fuc,III4Fuc-Lc4Cer. GDP-L-fucose + IV2Fuc-Lc4Cer <=> GDP + IV2Fuc,III4Fuc-Lc4Cer (R06163, EC 2.4.1.65). Catalysed by galactoside 3(4)-fucosyltransferase 3: FUT6.
  Type IA glycolipid => ALeb glycolipid. GDP-L-fucose + Type IA glycolipid <=> GDP + ALeb glycolipid (R06162, EC 2.4.1.65). Catalysed by galactoside 3(4)-fucosyltransferase 3: FUT6.
  Type IB glycolipid => BLeb glycolipid. GDP-L-fucose + Type IB glycolipid <=> GDP + BLeb glycolipid (R06164, EC 2.4.1.65). Catalysed by galactoside 3(4)-fucosyltransferase 3: FUT6.
  Paragloboside => nLc5Cer. UDP-N-acetyl-D-glucosamine + Paragloboside <=> UDP + nLc5Cer (R05975, EC 2.4.1.149). Catalysed by N-acetyllactosaminide beta-1,3-N-acetylglucosaminyltransferase: B3GNT2 (104129481); beta-1,3-N-acetylglucosaminyltransferase 3: B3GNT3 (104124478); beta-1,3-N-acetylglucosaminyltransferase 4: B3GNT4 (104122740).
  nLc5Cer => nLc6Cer. UDP-D-galactose + nLc5Cer <=> UDP + nLc6Cer (R06033, EC 2.4.1.-). Catalysed by beta-1,4-galactosyltransferase 3: B4GALT3; beta-1,4-galactosyltransferase 4: B4GALT4.
  nLc6Cer => nLc7Cer. UDP-N-acetyl-D-glucosamine + nLc6Cer <=> UDP + nLc7Cer (R05974, EC 2.4.1.149). Catalysed by N-acetyllactosaminide beta-1,3-N-acetylglucosaminyltransferase: B3GNT2; beta-1,3-N-acetylglucosaminyltransferase 3: B3GNT3.
  VI2Fuc-nLc6 => (Gal)3 (Glc)1 (GlcNAc)2 (LFuc)2 (Cer)1. GDP-L-fucose + VI2Fuc-nLc6 <=> GDP + G00081 (R06076, EC 2.4.1.152, 2.4.1.65). Catalysed by galactoside 3(4)-fucosyltransferase 3: FUT6; 4-galactosyl-N-acetylglucosaminide 3-alpha-L-fucosyltransferase: FUT9 (104135407); galactoside alpha-1,3-fucosyltransferase 4: FUT4 (104131722).
  (Gal)3 (Glc)1 (GlcNAc)2 (LFuc)2 (Cer)1 => Trifucosyl Lewis y. GDP-L-fucose + G00081 <=> GDP + Trifucosyl Lewis y (R06227, EC 2.4.1.152, 2.4.1.65, 2.4.1.-). Catalysed by galactoside 3(4)-fucosyltransferase 3: FUT6; 4-galactosyl-N-acetylglucosaminide 3-alpha-L-fucosyltransferase: FUT9; galactoside alpha-1,3-fucosyltransferase 4: FUT4.
  nLc6Cer => VI3NeuAc-nLc6Cer. CMP-N-acetylneuraminate + nLc6Cer <=> CMP + VI3NeuAc-nLc6Cer (R06037, EC 2.4.3.6). Catalysed by N-acetyllactosaminide alpha-2,3-sialyltransferase (sialyltransferase 10): ST3GAL6 (104126021).
  nLc6Cer => V3Fuc-nLc6Cer. GDP-L-fucose + nLc6Cer <=> GDP + V3Fuc-nLc6Cer (R06038, EC 2.4.1.152, 2.4.1.65, 2.4.1.-). Catalysed by galactoside 3(4)-fucosyltransferase 3: FUT6; 4-galactosyl-N-acetylglucosaminide 3-alpha-L-fucosyltransferase: FUT9; galactoside alpha-1,3-fucosyltransferase 4: FUT4.
  V3Fuc-nLc6Cer => V3Fuc,III3Fuc-nLc6Cer. GDP-L-fucose + V3Fuc-nLc6Cer <=> GDP + V3Fuc,III3Fuc-nLc6Cer (R06221, EC 2.4.1.152, 2.4.1.65, 2.4.1.-). Catalysed by galactoside 3(4)-fucosyltransferase 3: FUT6; 4-galactosyl-N-acetylglucosaminide 3-alpha-L-fucosyltransferase: FUT9; galactoside alpha-1,3-fucosyltransferase 4: FUT4.
  nLc6Cer => (Gal)3 (Glc)1 (GlcNAc)3 (Cer)1. UDP-N-acetyl-D-glucosamine + nLc6Cer <=> UDP + G00077 (R06189, EC 2.4.1.150). Catalysed by N-acetyllactosaminide beta-1,6-N-acetylglucosaminyltransferase: GCNT2 (104127709), 104133970.
  nLc6Cer => III3Fuc-nLc6Cer. GDP-L-fucose + nLc6Cer <=> GDP + III3Fuc-nLc6Cer (R06230, EC 2.4.1.152, 2.4.1.65, 2.4.1.-). Catalysed by galactoside 3(4)-fucosyltransferase 3: FUT6; 4-galactosyl-N-acetylglucosaminide 3-alpha-L-fucosyltransferase: FUT9; galactoside alpha-1,3-fucosyltransferase 4: FUT4.
  Type II B antigen => III3,IV2Fuca,IV3Gala-nLc4-Cer. Type II B antigen + GDP-L-fucose <=> III3,IV2Fuca,IV3Gala-nLc4-Cer + GDP (R13174, EC 2.4.1.65). Catalysed by galactoside 3(4)-fucosyltransferase 3: FUT6.
  IV2Fuc-nLc4Cer => III3,IV2Fuc-nLc4Cer. GDP-L-fucose + IV2Fuc-nLc4Cer <=> GDP + III3,IV2Fuc-nLc4Cer (R06095, EC 2.4.1.152, 2.4.1.65, 2.4.1.-). Catalysed by galactoside 3(4)-fucosyltransferase 3: FUT6; 4-galactosyl-N-acetylglucosaminide 3-alpha-L-fucosyltransferase: FUT9; galactoside alpha-1,3-fucosyltransferase 4: FUT4.
  Type II A antigen => III3,IV2Fuca,IV3GalNAca-nLc4-Cer. Type II A antigen + GDP-L-fucose <=> III3,IV2Fuca,IV3GalNAca-nLc4-Cer + GDP (R13173, EC 2.4.1.65). Catalysed by galactoside 3(4)-fucosyltransferase 3: FUT6.
  Paragloboside => III3Fuc-nLc4Cer. GDP-L-fucose + Paragloboside <=> GDP + III3Fuc-nLc4Cer (R06025, EC 2.4.1.152, 2.4.1.65, 2.4.1.-). Catalysed by galactoside 3(4)-fucosyltransferase 3: FUT6; 4-galactosyl-N-acetylglucosaminide 3-alpha-L-fucosyltransferase: FUT9; galactoside alpha-1,3-fucosyltransferase 4: FUT4.
  Paragloboside => Sialyl-3-paragloboside. CMP-N-acetylneuraminate + Paragloboside <=> CMP + Sialyl-3-paragloboside (R06026, EC 2.4.3.6). Catalysed by N-acetyllactosaminide alpha-2,3-sialyltransferase (sialyltransferase 10): ST3GAL6.
  Sialyl-3-paragloboside => 3',8'-LD1. CMP-N-acetylneuraminate + Sialyl-3-paragloboside <=> CMP + 3',8'-LD1 (R06032, EC 2.4.3.8). Catalysed by alpha-N-acetylneuraminate alpha-2,8-sialyltransferase (sialyltransferase 8A): ST8SIA1 (104135090).
  Sialyl-3-paragloboside => IV3NeuAc,III3Fuc-nLc4Cer. GDP-L-fucose + Sialyl-3-paragloboside <=> GDP + IV3NeuAc,III3Fuc-nLc4Cer (R06075, EC 2.4.1.65, 2.4.1.-). Catalysed by galactoside 3(4)-fucosyltransferase 3: FUT6; galactoside alpha-1,3-fucosyltransferase 4: FUT4; galactoside alpha-1,3-fucosyltransferase 7: FUT7 (104124019).
  Paragloboside => IV4Gala-nLc4-Cer. UDP-D-galactose + Paragloboside <=> UDP + IV4Gala-nLc4-Cer (R11375, EC 2.4.1.228). Catalysed by lactosylceramide 4-alpha-galactosyltransferase: 104133947, 104135101, 104135149.
  Paragloboside => PX2. UDP-N-acetyl-D-galactosamine + Paragloboside <=> UDP + PX2 (R11378, EC 2.4.1.79). Catalysed by galactosylgalactosylglucosylceramide beta-D-acetylgalactosaminyltransferase: B3GALNT1 (104122266).
  nLc8Cer => (Gal)4 (Glc)1 (GlcNAc)3 (LFuc)1 (Cer)1. GDP-L-fucose + nLc8Cer <=> GDP + G00084 (R06039, EC 2.4.1.152, 2.4.1.65, 2.4.1.-). Catalysed by galactoside 3(4)-fucosyltransferase 3: FUT6; 4-galactosyl-N-acetylglucosaminide 3-alpha-L-fucosyltransferase: FUT9; galactoside alpha-1,3-fucosyltransferase 4: FUT4.
  (Gal)4 (Glc)1 (GlcNAc)3 (LFuc)1 (Cer)1 => (Gal)4 (Glc)1 (GlcNAc)3 (LFuc)2 (Cer)1. GDP-L-fucose + G00084 <=> GDP + G00085 (R06222, EC 2.4.1.152, 2.4.1.65, 2.4.1.-). Catalysed by galactoside 3(4)-fucosyltransferase 3: FUT6; 4-galactosyl-N-acetylglucosaminide 3-alpha-L-fucosyltransferase: FUT9; galactoside alpha-1,3-fucosyltransferase 4: FUT4.
  (Gal)4 (Glc)1 (GlcNAc)3 (LFuc)2 (Cer)1 => (Gal)4 (Glc)1 (GlcNAc)3 (LFuc)3 (Cer)1. GDP-L-fucose + G00085 <=> GDP + G00086 (R06224, EC 2.4.1.152, 2.4.1.65, 2.4.1.-). Catalysed by galactoside 3(4)-fucosyltransferase 3: FUT6; 4-galactosyl-N-acetylglucosaminide 3-alpha-L-fucosyltransferase: FUT9; galactoside alpha-1,3-fucosyltransferase 4: FUT4.

Modules complete in this genome
  Glycosphingolipid biosynthesis, lacto-series, LacCer => Lc4Cer (M00070)
  Glycosphingolipid biosynthesis, neolacto-series, LacCer => nLc4Cer (M00071)
